MapMan bin: Nucleotide metabolism > pyrimidines > catabolism > dihydopyrimidine aminohydrolase (PYD2)
Species: Triticum turgidum
Database: MapMan bin assignment (PLAZA 5.0)
Identifier: 6.2.4.4
Parent bin: Nucleotide metabolism > pyrimidines > catabolism

Genes assigned to this bin (2):
- TRITD3Av1G206320
- TRITD3Bv1G186880
